Organism: Eragrostis curvula
Source: MapMan bin assignment (PLAZA 5.0)

Genes assigned to this bin (1):
- EJB05_49010

MapMan bin: Amino acid metabolism > degradation > branched-chain amino acid > leucine > methylcrotonoyl-CoA carboxylase heterodimer > subunit beta
Identifier: 4.2.7.5.1.2
Parent bin: Amino acid metabolism > degradation > branched-chain amino acid > leucine > methylcrotonoyl-CoA carboxylase heterodimer
